A KEGG organism pathway
Organism: Culex quinquefasciatus (southern house mosquito) (Eukaryotes > Animals > Insects > Diptera)
Derived from the reference map by orthology, which does not show that the pathway is active here.

Reaction sequence 1
1) Propanoyl-CoA <=> Propenoyl-CoA. Electron-transferring flavoprotein + Propanoyl-CoA <=> Reduced electron-transferring flavoprotein + Propenoyl-CoA (R04432, EC 1.3.8.1). Catalysed by butyryl-CoA dehydrogenase: CpipJ_CPIJ010487, CpipJ_CPIJ011631, CpipJ_CPIJ011633. Alternatively: Propanoyl-CoA + Oxygen <=> Propenoyl-CoA + Hydrogen peroxide (R12356, EC 1.3.3.6). Catalysed by acyl-CoA oxidase: CpipJ_CPIJ001556, CpipJ_CPIJ003059, CpipJ_CPIJ003061, CpipJ_CPIJ003870, CpipJ_CPIJ006187.
2) Propenoyl-CoA <=> 3-Hydroxypropionyl-CoA. 3-Hydroxypropionyl-CoA <=> Propenoyl-CoA + H2O (R03045, EC 4.2.1.17). Catalysed by enoyl-CoA hydratase: CpipJ_CPIJ006455, CpipJ_CPIJ014621; enoyl-CoA hydratase / long-chain 3-hydroxyacyl-CoA dehydrogenase: CpipJ_CPIJ020263.
3) 3-Hydroxypropionyl-CoA <=> 3-Hydroxypropanoate. 3-Hydroxypropanoate + CoA <=> 3-Hydroxypropionyl-CoA + H2O (R03158, EC 3.1.2.4). Catalysed by 3-hydroxyisobutyryl-CoA hydrolase: CpipJ_CPIJ012030.
4) 3-Hydroxypropanoate <=> 3-Oxopropanoate. 3-Hydroxypropanoate + NAD+ <=> 3-Oxopropanoate + NADH + H+ (R01608, EC 1.1.1.59). Catalysed by 3-hydroxyisobutyrate/3-hydroxypropionate dehydrogenase: CpipJ_CPIJ015209.
5) 3-Oxopropanoate => Acetyl-CoA. 3-Oxopropanoate + CoA + NAD+ <=> Acetyl-CoA + CO2 + NADH + H+ (R00705, EC 1.2.1.18, 1.2.1.27). Catalysed by malonate-semialdehyde dehydrogenase (acetylating) / methylmalonate-semialdehyde dehydrogenase: CpipJ_CPIJ009984. Alternatively: 3-Oxopropanoate + CoA + NADP+ <=> Acetyl-CoA + CO2 + NADPH + H+ (R00706, EC 1.2.1.18). Catalysed by malonate-semialdehyde dehydrogenase (acetylating) / methylmalonate-semialdehyde dehydrogenase: CpipJ_CPIJ009984.

Reaction sequence 2
1) Uracil <=> 5,6-Dihydrouracil. 5,6-Dihydrouracil + NADP+ <=> Uracil + NADPH + H+ (R00978, EC 1.3.1.2). Catalysed by dihydropyrimidine dehydrogenase (NADP+): CpipJ_CPIJ005573.
2) 5,6-Dihydrouracil <=> 3-Ureidopropionate. 5,6-Dihydrouracil + H2O <=> 3-Ureidopropionate (R02269, EC 3.5.2.2). Catalysed by dihydropyrimidinase: CpipJ_CPIJ000622, CpipJ_CPIJ010151.
3) 3-Ureidopropionate <=> beta-Alanine. 3-Ureidopropionate + H2O <=> beta-Alanine + CO2 + Ammonia (R00905, EC 3.5.1.6). Catalysed by beta-ureidopropionase: CpipJ_CPIJ003840.
4) New starting compound: Thymine => (R)-5,6-Dihydrothymine. (R)-5,6-Dihydrothymine + NADP+ <=> Thymine + NADPH + H+ (R01415, EC 1.3.1.2). Catalysed by dihydropyrimidine dehydrogenase (NADP+): CpipJ_CPIJ005573.
5) (R)-5,6-Dihydrothymine => (R)-3-Ureidoisobutyrate. (R)-5,6-Dihydrothymine + H2O <=> (R)-3-Ureidoisobutyrate (R03055, EC 3.5.2.2). Catalysed by dihydropyrimidinase: CpipJ_CPIJ000622, CpipJ_CPIJ010151.
6) (R)-3-Ureidoisobutyrate => (R)-3-Amino-2-methylpropanoate. (R)-3-Ureidoisobutyrate + H2O <=> (R)-3-Amino-2-methylpropanoate + CO2 + Ammonia (R04666, EC 3.5.1.6). Catalysed by beta-ureidopropionase: CpipJ_CPIJ003840.

Further reactions
- beta-Alanine <=> 3-Oxopropanoate. beta-Alanine + 2-Oxoglutarate <=> 3-Oxopropanoate + L-Glutamate (R00908, EC 2.6.1.19). Catalysed by 4-aminobutyrate aminotransferase / (S)-3-amino-2-methylpropionate transaminase: CpipJ_CPIJ008729.
- Carnosine => beta-Alanine + L-Histidine. Carnosine + H2O <=> beta-Alanine + L-Histidine (R01166, EC 3.4.13.18). Catalysed by cytosolic nonspecific dipeptidase: CpipJ_CPIJ017373.
- L-Aspartate => beta-Alanine. L-Aspartate <=> beta-Alanine + CO2 (R00489, EC 4.1.1.11, 4.1.1.15). Catalysed by glutamate decarboxylase: CpipJ_CPIJ018101; sulfinoalanine decarboxylase / aspartate 1-decarboxylase: CpipJ_CPIJ001385, CpipJ_CPIJ010034.
- Spermine => Spermidine + 3-Aminopropanal. Spermine + Oxygen + H2O <=> Spermidine + 3-Aminopropanal + Hydrogen peroxide (R09076, EC 1.5.3.16). Catalysed by spermine oxidase: CpipJ_CPIJ008048, CpipJ_CPIJ008445, CpipJ_CPIJ008447, CpipJ_CPIJ012932, CpipJ_CPIJ017813, CpipJ_CPIJ017991.
- 3-Aminopropanal => beta-Alanine. 3-Aminopropanal + NAD+ + H2O <=> beta-Alanine + NADH + H+ (R00904, EC 1.2.1.3, 1.2.1.5). Catalysed by aldehyde dehydrogenase (NAD+): CpipJ_CPIJ003432, CpipJ_CPIJ007198, CpipJ_CPIJ014581; aldehyde dehydrogenase (NAD(P)+): CpipJ_CPIJ002285, CpipJ_CPIJ002286; aldehyde dehydrogenase family 7 member A1: CpipJ_CPIJ009438.
- 4-Aminobutyraldehyde => 4-Aminobutanoate. 4-Aminobutyraldehyde + NAD+ + H2O <=> 4-Aminobutanoate + NADH + H+ (R02549, EC 1.2.1.3). Catalysed by aldehyde dehydrogenase (NAD+): CpipJ_CPIJ003432, CpipJ_CPIJ007198, CpipJ_CPIJ014581; aldehyde dehydrogenase family 7 member A1: CpipJ_CPIJ009438.

Compounds on the reference map, across all species
Acetyl-CoA; L-Aspartate; Malonyl-CoA; beta-Alanine; Propanoyl-CoA; Uracil; L-Histidine; 3-Oxopropanoate; Spermidine; 4-Aminobutanoate; Malonate; Carnosine; 5,6-Dihydrouracil; 4-Aminobutyraldehyde; Spermine; Propynoate; Pantothenate; Propenoyl-CoA; 1,3-Diaminopropane; 3-Hydroxypropanoate; N-Acetyl-beta-alanine; beta-Alanyl-N(pi)-methyl-L-histidine; beta-Alanyl-CoA; 3-Ureidopropionate; D-4'-Phosphopantothenate; Quinolinate; beta-Alanyl-L-arginine; beta-Alanyl-L-lysine; 3-Aminopropanal; 3-Hydroxypropionyl-CoA; beta-Nitropropanoate; 3-Aminopropiononitrile

This pathway is beta-Alanine metabolism - Culex quinquefasciatus (southern house mosquito).
KEGG pathway cqu00410
Class: Metabolism > Metabolism of other amino acids

Modules complete in this genome
- Pyrimidine degradation, uracil => beta-alanine, thymine => 3-aminoisobutanoate (M00046)
- Malonate semialdehyde pathway, propanoyl-CoA => acetyl-CoA (M00013)

Related pathways
- Fatty acid biosynthesis; Pyrimidine metabolism; Alanine, aspartate and glutamate metabolism; Arginine and proline metabolism; Propanoate metabolism; Pantothenate and CoA biosynthesis
